Organism: Cryomorphaceae bacterium ECT2AJA-044, genome GCA_017798125.1 (Bacteroidota); 2 of 3 orthologous groups of one pathway present.

- LipA, Lipoate synthase (COG0320; EC 2.8.1.8): HZ996_07630 (QTN39008.1, 297 aa)
- LipB, Lipoate-protein ligase B (COG0321; EC 2.3.1.181): HZ996_04445 (QTN38424.1, 233 aa)
Not found in this genome: LplA (COG0095)

Pathway or system: Lipoate biosynthesis.
